RNA polymerase in Desulfofustis limnaeus PPLL

Genome GCF_023169885.1 (Thermodesulfobacteriota); 8 of 16 orthologous groups present.

- RpoA, DNA-directed RNA polymerase, alpha subunit/40 kD subunit (COG0202): DPPLL_RS02620 (WP_284153252.1, 345 aa)
- RpoB, DNA-directed RNA polymerase, beta subunit/140 kD subunit (COG0085): DPPLL_RS02450 (WP_284153222.1, 1360 aa)
- RpoC, DNA-directed RNA polymerase, beta' subunit/160 kD subunit (COG0086): DPPLL_RS02455 (WP_284153223.1, 1350 aa)
- RpoD, DNA-directed RNA polymerase, sigma subunit (sigma70/sigma32) (COG0568): DPPLL_RS00505 (WP_284152875.1, 544 aa), DPPLL_RS06980 (WP_284154077.1, 459 aa), DPPLL_RS08325 (WP_284154337.1, 325 aa)
- RpoE, DNA-directed RNA polymerase specialized sigma subunit, sigma24 family (COG1595): DPPLL_RS02830 (WP_284153293.1, 183 aa)
- RpoN, DNA-directed RNA polymerase specialized sigma subunit, sigma54 homolog (COG1508): DPPLL_RS17540 (WP_284152478.1, 488 aa)
- RpoZ, DNA-directed RNA polymerase, subunit K/omega (COG1758): DPPLL_RS06440 (WP_284153990.1, 88 aa)
- FliA, DNA-directed RNA polymerase specialized sigma subunit (COG1191): DPPLL_RS08565 (WP_284154382.1, 243 aa)
Not found in this genome: RpoE (COG3343), RpoEps (COG5503), RpoF (COG1460), RPB5 (COG2012), RPB7 (COG1095), RPB9 (COG1594), RPB11 (COG1761), RPC10 (COG1996)
